Organism: Solanum lycopersicum

Ligands in cell-cell communication lists:
- K4B8D7: listed by PlantPhoneDB; from orthologs
- K4BE13: listed by PlantPhoneDB; from orthologs

Receptor: K4D5W8